S-adenosylmethioninamine biosynthesis in Kosakonia arachidis

Class: Amine and polyamine biosynthesis. Proteins placed by automatic annotation (unreviewed entries).

Sub-pathway: S-adenosylmethioninamine from S-adenosyl-L-methionine
Step 1 of 1: adenosylmethionine decarboxylase (EC 4.1.1.50). Genes: speD (SAMN05192562_103599, A0A1I7CI37)
  S-adenosyl-L-methionine + H(+) = S-adenosyl 3-(methylsulfanyl)propylamine + CO2 [RHEA:15981]
